# DNA replication - Haloplanus aerogenes
KEGG pathway haer03030
Organism: Haloplanus aerogenes (Prokaryotes > Archaea > Methanobacteriota > Haloplanus)
Derived from the reference map by orthology, which does not show that the pathway is active here.
Class: Genetic Information Processing > Replication and repair

A complex network of interacting proteins and enzymes is required for DNA replication. Generally, DNA replication follows a multistep enzymatic pathway. At the DNA replication fork, a DNA helicase (DnaB or MCM complex) precedes the DNA synthetic machinery and unwinds the duplex parental DNA in cooperation with the SSB or RPA. On the leading strand, replication occurs continuously in a 5 to 3 direction, whereas on the lagging strand, DNA replication occurs discontinuously by synthesis and joining of short Okazaki fragments. In prokaryotes, the leading strand replication apparatus consists of a DNA polymerase (pol III core), a sliding clamp (beta), and a clamp loader (gamma delta complex). The DNA primase (DnaG) is needed to form RNA primers. Normally, during replication of the lagging-strand DNA template, an RNA primer is removed either by an RNase H or by the 5 to 3 exonuclease activity of DNA pol I, and the DNA ligase joins the Okazaki fragments. In eukaryotes, three DNA polymerases (alpha, delta, and epsilon) have been identified. DNA primase forms a permanent complex with DNA polymerase alpha. PCNA and RFC function as a clamp and a clamp loader. FEN 1 and RNase H1 remove the RNA from the Okazaki fragments and DNA ligase I joins the DNA.

Genes
DU502_15230: DNA primase [K02316; EC 2.7.7.101]
DU502_05805: ribonuclease HI family protein [K03469; EC 3.1.26.4]
DU502_03065: ribonuclease HII [K03470; EC 3.1.26.4]
ligA (DU502_07515): NAD-dependent DNA ligase LigA [K01972; EC 6.5.1.2]
DU502_05510: hypothetical protein [K02319; EC 2.7.7.7]
DU502_01160: DNA-directed DNA polymerase II small subunit [K02323; EC 2.7.7.7]
DU502_01345: DNA polymerase II large subunit [K02322; EC 2.7.7.7]
DU502_00060: MCM family protein [K10726; EC 5.6.2.3]
priS (DU502_13830): DNA primase small subunit PriS [K02683; EC 2.7.7.102]
DU502_17285: DNA primase [K18882]
DU502_17470: single-stranded DNA binding protein [K07466]
DU502_00460: DNA polymerase sliding clamp [K04802]
DU502_17185: AAA family ATPase [K04801]
DU502_00200: AAA family ATPase [K04801]
DU502_14455: replication factor C large subunit [K04800]
DU502_08640: DUF2075 domain-containing protein [K10742; EC 5.6.2.3, 3.1.-.-]
fen (DU502_14145): flap endonuclease-1 [K04799; EC 3.1.-.-]
DU502_10850: ATP-dependent DNA ligase [K10747; EC 6.5.1.1, 6.5.1.6, 6.5.1.7]
